Pyruvate fermentation to lactate in Terrabacter aerolatus

Class: Fermentation. Proteins placed by automatic annotation (unreviewed entries).

Sub-pathway: (S)-lactate from pyruvate
Step 1 of 1: L-lactate dehydrogenase (EC 1.1.1.27). Genes: ldh (TAE01_19580, A0A512D0Z5)
  (S)-lactate + NAD(+) = pyruvate + NADH + H(+) [RHEA:23444]
